Benzoate degradation - Pseudomonas quebecensis
KEGG pathway pqe00362
Organism: Pseudomonas quebecensis (Prokaryotes > Bacteria > other Gammaproteobacteria > Pseudomonas)
The steps and any description are KEGG's general ones. This genome's genes are matched to them by orthology.
Only part of this genome's gene assignments is listed here.
Class: Metabolism > Xenobiotics biodegradation and metabolism

## Catechol ortho-cleavage, catechol => 3-oxoadipate (module M00568, complete in this genome)
1. Catechol => cis,cis-Muconate. Catechol + Oxygen <=> cis,cis-Muconate (R00817, EC 1.13.11.1). Catalysed by catechol 1,2-dioxygenase: catA (OSC50_03275).
2. cis,cis-Muconate <=> (S)-5-Oxo-2,5-dihydrofuran-2-acetate. Reaction R06989.
3. (S)-5-Oxo-2,5-dihydrofuran-2-acetate <=> 2-Oxo-2,3-dihydrofuran-5-acetate (R06990, EC 5.3.3.4). Catalysed by muconolactone D-isomerase: catC (OSC50_03270).
4. 2-Oxo-2,3-dihydrofuran-5-acetate => 3-Oxoadipate. Reaction R02991.

## Further reactions
* Cyclohexane-1-carboxylate => trans-4-Hydroxycyclohexanecarboxylate. Cyclohexane-1-carboxylate + 2 Reduced ferredoxin + Oxygen + 2 H+ <=> trans-4-Hydroxycyclohexanecarboxylate + 2 Oxidized ferredoxin + H2O (R13327, EC 1.14.15.40). Catalysed by ferredoxin, 2Fe-2S: fdx (OSC50_03715).
* 3-Oxoadipyl-CoA => Succinyl-CoA + Acetyl-CoA. Succinyl-CoA + Acetyl-CoA <=> CoA + 3-Oxoadipyl-CoA (R00829, EC 2.3.1.174). Catalysed by 3-oxoadipyl-CoA thiolase: pcaF (OSC50_17610).
* 3,4-Dihydroxybenzoate => 3-Carboxy-cis,cis-muconate. 3,4-Dihydroxybenzoate + Oxygen <=> 3-Carboxy-cis,cis-muconate (R01631, EC 1.13.11.3). Catalysed by protocatechuate 3,4-dioxygenase, alpha subunit: pcaG (OSC50_17600); protocatechuate 3,4-dioxygenase, beta subunit: pcaH (OSC50_17605).
* 4-Hydroxybenzoate <=> 3,4-Dihydroxybenzoate. 4-Hydroxybenzoate + Oxygen + NADPH + H+ <=> 3,4-Dihydroxybenzoate + NADP+ + H2O (R01298, EC 1.14.13.2). Catalysed by p-hydroxybenzoate 3-monooxygenase: pobA (OSC50_17030).
* 4-Hydroxybenzoyl-CoA => 4-Hydroxybenzoate. 4-Hydroxybenzoyl-CoA + H2O <=> 4-Hydroxybenzoate + CoA (R01301, EC 3.1.2.23). Catalysed by 4-hydroxybenzoyl-CoA thioesterase: ybgC (OSC50_04465).
* 3-Hydroxypimeloyl-CoA => 3-Oxopimeloyl-CoA. 3-Hydroxypimeloyl-CoA + NAD+ <=> 3-Oxopimeloyl-CoA + NADH + H+ (R05305, EC 1.1.1.35). Catalysed by 3-hydroxyacyl-CoA dehydrogenase / enoyl-CoA hydratase / 3-hydroxybutyryl-CoA epimerase / enoyl-CoA isomerase: fadB (OSC50_16810).
* Crotonoyl-CoA => (S)-3-Hydroxybutanoyl-CoA. (S)-3-Hydroxybutanoyl-CoA <=> Crotonoyl-CoA + H2O (R03026, EC 4.2.1.17). Catalysed by 3-hydroxyacyl-CoA dehydrogenase / enoyl-CoA hydratase / 3-hydroxybutyryl-CoA epimerase / enoyl-CoA isomerase: fadB.
* Acetoacetyl-CoA => Acetyl-CoA. 2 Acetyl-CoA <=> CoA + Acetoacetyl-CoA (R00238, EC 2.3.1.9). Catalysed by acetyl-CoA C-acetyltransferase: OSC50_05730.

## Modules complete in this genome
* Catechol ortho-cleavage, catechol => 3-oxoadipate (M00568)
